Valine, leucine and isoleucine degradation - Roseobacter fucihabitans
KEGG pathway rfu00280
Organism: Roseobacter fucihabitans (Prokaryotes > Bacteria > Alphaproteobacteria > Roseobacter)
Projected from a reference pathway through KEGG orthologs, so not all of it need apply to this organism.
Class: Metabolism > Amino acid metabolism

## Propanoyl-CoA metabolism, propanoyl-CoA => succinyl-CoA (module M00741, complete in this genome)
1) Propanoyl-CoA => (S)-Methylmalonyl-CoA. ATP + Propanoyl-CoA + HCO3- <=> ADP + Orthophosphate + (S)-Methylmalonyl-CoA (R01859, EC 6.4.1.3). Catalysed by propionyl-CoA carboxylase alpha subunit: accA1_2 (ROLI_029070); propionyl-CoA carboxylase beta subunit: pccB (ROLI_029130).
2) (S)-Methylmalonyl-CoA <=> (R)-Methylmalonyl-CoA. (R)-Methylmalonyl-CoA <=> (S)-Methylmalonyl-CoA (R02765, EC 5.1.99.1). Catalysed by methylmalonyl-CoA/ethylmalonyl-CoA epimerase: epi (ROLI_036280).
3) (R)-Methylmalonyl-CoA <=> Succinyl-CoA (R00833, EC 5.4.99.2). Catalysed by methylmalonyl-CoA mutase: mcm (ROLI_029040).

## Leucine degradation, leucine => acetoacetate + acetyl-CoA (module M00036, partly present)
1) L-Leucine <=> 4-Methyl-2-oxopentanoate. L-Leucine + 2-Oxoglutarate <=> 4-Methyl-2-oxopentanoate + L-Glutamate (R01090, EC 2.6.1.42). Catalysed by branched-chain amino acid aminotransferase: ilvE_1 (ROLI_005440), ilvE_2 (ROLI_015260), ilvE_3 (ROLI_030800).
2) 4-Methyl-2-oxopentanoate + Enzyme N6-(lipoyl)lysine => [Dihydrolipoyllysine-residue (2-methylpropanoyl)transferase] S-(3-methylbutanoyl)dihydrolipoyllysine. 4-Methyl-2-oxopentanoate + Thiamin diphosphate <=> 3-Methyl-1-hydroxybutyl-ThPP + CO2 (R07601, EC 1.2.4.4). Catalysed by 2-oxoisovalerate dehydrogenase E1 component: dxs_3 (ROLI_032340). Then: 3-Methyl-1-hydroxybutyl-ThPP + Enzyme N6-(lipoyl)lysine <=> [Dihydrolipoyllysine-residue (2-methylpropanoyl)transferase] S-(3-methylbutanoyl)dihydrolipoyllysine + Thiamin diphosphate (R07602, EC 1.2.4.4). Catalysed by 2-oxoisovalerate dehydrogenase E1 component: dxs_3.
3) [Dihydrolipoyllysine-residue (2-methylpropanoyl)transferase] S-(3-methylbutanoyl)dihydrolipoyllysine => 3-Methylbutanoyl-CoA + Enzyme N6-(dihydrolipoyl)lysine. Reaction R04097. No gene is listed for this step.
4) Enzyme N6-(dihydrolipoyl)lysine => Enzyme N6-(lipoyl)lysine. Enzyme N6-(dihydrolipoyl)lysine + NAD+ <=> Enzyme N6-(lipoyl)lysine + NADH + H+ (R07618, EC 1.8.1.4). Catalysed by dihydrolipoyl dehydrogenase: lpd3 (ROLI_007740), lpd (ROLI_024290), lpdA (ROLI_026850).
5) From the product of step 3: 3-Methylbutanoyl-CoA => 3-Methylcrotonyl-CoA. 3-Methylbutanoyl-CoA + FAD <=> 3-Methylcrotonyl-CoA + FADH2 (R04095, EC 1.3.8.4, 1.3.8.7). Catalysed by acyl-CoA dehydrogenase: carC_1 (ROLI_005340), bbsG (ROLI_026500), ROLI_044350; isovaleryl-CoA dehydrogenase: bcd_1 (ROLI_009390).
6) 3-Methylcrotonyl-CoA => 3-Methylglutaconyl-CoA. ATP + 3-Methylcrotonyl-CoA + HCO3- <=> ADP + Orthophosphate + 3-Methylglutaconyl-CoA (R04138, EC 6.4.1.4). Catalysed by 3-methylcrotonyl-CoA carboxylase alpha subunit: accA1_1 (ROLI_009410); 3-methylcrotonyl-CoA carboxylase beta subunit: ROLI_009400.
7) 3-Methylglutaconyl-CoA <=> (S)-3-Hydroxy-3-methylglutaryl-CoA. (S)-3-Hydroxy-3-methylglutaryl-CoA <=> 3-Methylglutaconyl-CoA + H2O (R02085, EC 4.2.1.18). Catalysed by methylglutaconyl-CoA hydratase: echA8_1 (ROLI_009430).
8) (S)-3-Hydroxy-3-methylglutaryl-CoA => Acetoacetate. (S)-3-Hydroxy-3-methylglutaryl-CoA <=> Acetyl-CoA + Acetoacetate (R01360, EC 4.1.3.4). Catalysed by hydroxymethylglutaryl-CoA lyase: liuE (ROLI_012030).

## Further reactions
  3-Methyl-2-oxobutanoic acid + Thiamin diphosphate => 2-Methyl-1-hydroxypropyl-ThPP. 3-Methyl-2-oxobutanoic acid + Thiamin diphosphate <=> 2-Methyl-1-hydroxypropyl-ThPP + CO2 (R07599, EC 1.2.4.4). Catalysed by 2-oxoisovalerate dehydrogenase E1 component: dxs_3.
  2-Methyl-1-hydroxypropyl-ThPP + Enzyme N6-(lipoyl)lysine <=> [Dihydrolipoyllysine-residue (2-methylpropanoyl)transferase] S-(2-methylpropanoyl)dihydrolipoyllysine + Thiamin diphosphate (R07600, EC 1.2.4.4). Catalysed by 2-oxoisovalerate dehydrogenase E1 component: dxs_3.
  (S)-3-Methyl-2-oxopentanoic acid + Thiamin diphosphate => 2-Methyl-1-hydroxybutyl-ThPP. (S)-3-Methyl-2-oxopentanoic acid + Thiamin diphosphate <=> 2-Methyl-1-hydroxybutyl-ThPP + CO2 (R07603, EC 1.2.4.4). Catalysed by 2-oxoisovalerate dehydrogenase E1 component: dxs_3.
  Enzyme N6-(lipoyl)lysine + 2-Methyl-1-hydroxybutyl-ThPP => [Dihydrolipoyllysine-residue (2-methylpropanoyl)transferase] S-(2-methylbutanoyl)dihydrolipoyllysine + Thiamin diphosphate. 2-Methyl-1-hydroxybutyl-ThPP + Enzyme N6-(lipoyl)lysine <=> [Dihydrolipoyllysine-residue (2-methylpropanoyl)transferase] S-(2-methylbutanoyl)dihydrolipoyllysine + Thiamin diphosphate (R07604, EC 1.2.4.4). Catalysed by 2-oxoisovalerate dehydrogenase E1 component: dxs_3.
  (S)-2-Methylbutanoyl-CoA => 2-Methylbut-2-enoyl-CoA. (S)-2-Methylbutanoyl-CoA + Acceptor <=> 2-Methylbut-2-enoyl-CoA + Reduced acceptor (R03172, EC 1.3.8.7). Catalysed by acyl-CoA dehydrogenase: carC_1, bbsG, ROLI_044350.
  2-Methylbut-2-enoyl-CoA => (2S,3S)-3-Hydroxy-2-methylbutanoyl-CoA. (2S,3S)-3-Hydroxy-2-methylbutanoyl-CoA <=> 2-Methylbut-2-enoyl-CoA + H2O (R04204, EC 4.2.1.17). Catalysed by 3-hydroxyacyl-CoA dehydrogenase / enoyl-CoA hydratase / 3-hydroxybutyryl-CoA epimerase: fadJ_2 (ROLI_032520).
  (2S,3S)-3-Hydroxy-2-methylbutanoyl-CoA <=> 2-Methylacetoacetyl-CoA. (2S,3S)-3-Hydroxy-2-methylbutanoyl-CoA + NAD+ <=> 2-Methylacetoacetyl-CoA + NADH + H+ (R04203, EC 1.1.1.35). Catalysed by 3-hydroxyacyl-CoA dehydrogenase / enoyl-CoA hydratase / 3-hydroxybutyryl-CoA epimerase: fadJ_2.
  Acetyl-CoA <=> Acetoacetyl-CoA. 2 Acetyl-CoA <=> CoA + Acetoacetyl-CoA (R00238, EC 2.3.1.9). Catalysed by acetyl-CoA C-acetyltransferase: thlA (ROLI_003450), phaA_1 (ROLI_006990), phaA_2 (ROLI_026880), fadA (ROLI_032500), bktB (ROLI_045040).
  2-Methylpropanoyl-CoA => 2-Methylprop-2-enoyl-CoA. 2-Methylpropanoyl-CoA + Acceptor <=> 2-Methylprop-2-enoyl-CoA + Reduced acceptor (R02661, EC 1.3.8.7). Catalysed by acyl-CoA dehydrogenase: carC_1, bbsG, ROLI_044350.
  2-Methylprop-2-enoyl-CoA => (S)-3-Hydroxyisobutyryl-CoA. 2-Methylprop-2-enoyl-CoA + H2O <=> (S)-3-Hydroxyisobutyryl-CoA (R04224, EC 4.2.1.17). Catalysed by 3-hydroxyacyl-CoA dehydrogenase / enoyl-CoA hydratase / 3-hydroxybutyryl-CoA epimerase: fadJ_2.
  (S)-3-Hydroxyisobutyrate <=> (S)-Methylmalonate semialdehyde. (S)-3-Hydroxyisobutyrate + NAD+ <=> (S)-Methylmalonate semialdehyde + NADH + H+ (R05066, EC 1.1.1.31). Catalysed by 3-hydroxyisobutyrate dehydrogenase: Hgd (ROLI_012910).
  (S)-Methylmalonate semialdehyde => Methylmalonate. (S)-Methylmalonate semialdehyde + NAD+ + H2O <=> Methylmalonate + NADH + H+ (R03869, EC 1.2.1.3). Catalysed by aldehyde dehydrogenase (NAD+): ald_2 (ROLI_003660), betB_1 (ROLI_003940), puuC_1 (ROLI_010250).
  Methylmalonate => (R)-Methylmalonyl-CoA. Methylmalonate + CoA + ATP <=> (R)-Methylmalonyl-CoA + AMP + Diphosphate (R03383, EC 6.2.1.-). Catalysed by malonyl-CoA/methylmalonyl-CoA synthetase: lcfB_2 (ROLI_016810).
  3-Methylcrotonyl-CoA <=> 3-Hydroxyisovaleryl-CoA. 3-Hydroxyisovaleryl-CoA <=> 3-Methylcrotonyl-CoA + H2O (R04137, EC 4.2.1.17). Catalysed by 3-hydroxyacyl-CoA dehydrogenase / enoyl-CoA hydratase / 3-hydroxybutyryl-CoA epimerase: fadJ_2.
  Acetoacetate <=> Acetoacetyl-CoA. Succinyl-CoA + Acetoacetate <=> Succinate + Acetoacetyl-CoA (R00410, EC 2.8.3.5). Catalysed by 3-oxoacid CoA-transferase subunit A: scoA (ROLI_015750); 3-oxoacid CoA-transferase subunit B: scoB (ROLI_015760).
  L-Valine <=> 3-Methyl-2-oxobutanoic acid. L-Valine + 2-Oxoglutarate <=> 3-Methyl-2-oxobutanoic acid + L-Glutamate (R01214, EC 2.6.1.42). Catalysed by branched-chain amino acid aminotransferase: ilvE_1, ilvE_2, ilvE_3.
  2-Methyl-3-oxopropanoate => Propanoyl-CoA. 2-Methyl-3-oxopropanoate + CoA + NAD+ <=> Propanoyl-CoA + CO2 + NADH + H+ (R00922, EC 1.2.1.27). Catalysed by malonate-semialdehyde dehydrogenase (acetylating) / methylmalonate-semialdehyde dehydrogenase: bauC (ROLI_024230).
  L-Isoleucine <=> (S)-3-Methyl-2-oxopentanoic acid. L-Isoleucine + 2-Oxoglutarate <=> (S)-3-Methyl-2-oxopentanoic acid + L-Glutamate (R02199, EC 2.6.1.42). Catalysed by branched-chain amino acid aminotransferase: ilvE_1, ilvE_2, ilvE_3.
  L-3-Aminoisobutanoate <=> (S)-Methylmalonate semialdehyde. L-3-Aminoisobutanoate + 2-Oxoglutarate <=> (S)-Methylmalonate semialdehyde + L-Glutamate (R04188, EC 2.6.1.22). Catalysed by 4-aminobutyrate aminotransferase / (S)-3-amino-2-methylpropionate transaminase / 5-aminovalerate transaminase: davT (ROLI_040550).

## Other genes on the map
  ROLI_021600

## Modules complete in this genome
  Propanoyl-CoA metabolism, propanoyl-CoA => succinyl-CoA (M00741)
